SIRT2
Organism: Homo sapiens

Predicted complexes listed under this subunit:
1. RAB3GAP1, SIRT2 [hu.MAP2]
2. SND1, MTDH, SIRT2 [hu.MAP2]
3. SARS1, SIRT2, GPAM [hu.MAP3]
4. SIRT2, DUS3L, GPAM [hu.MAP3]
5. RAB3GAP1, SIRT2, RAB3GAP2 [hu.MAP2]
6. RAB3GAP1, MTDH, SIRT2, GPAM [hu.MAP]
7. CST5, RAB3GAP1, SIRT2, GPAM [hu.MAP3]
8. SIRT2, DNAJB8, HDAC6 [CFinder, Compleat]
9. CST5, RAB3GAP1, SIRT2, RAB3GAP2, GPAM [hu.MAP3]
10. SARS1, RAB3GAP1, SIRT2, RAB3GAP2, GPAM [hu.MAP3]
11. SNN, RAB3GAP1, MTDH, SIRT2, RAB3GAP2, GPAM [hu.MAP2]
12. RAB3GAP1, MTDH, SIRT2, RAB3GAP2, GPAM [hu.MAP, hu.MAP2]
13. RAB3GAP1, SIRT2, RAB3GAP2, GPAM [hu.MAP, hu.MAP2, hu.MAP3]